Organism: Meridianimarinicoccus aquatilis. Proteins placed by automatic annotation (unreviewed entries).

Sub-pathway: pyridoxal 5'-phosphate from pyridoxine 5'-phosphate
Step 1 of 1: pyridoxal 5'-phosphate synthase (EC 1.4.3.5). Genes: pdxH (E2L05_10060, A0A4R6AW81)
  pyridoxine 5'-phosphate + O2 = pyridoxal 5'-phosphate + H2O2 [RHEA:15149]
  pyridoxamine 5'-phosphate + O2 + H2O = pyridoxal 5'-phosphate + H2O2 + NH4(+) [RHEA:15817]

Pathway: pyridoxal 5'-phosphate salvage (cofactor metabolism) in Meridianimarinicoccus aquatilis.
